Lysosome - Triticum urartu (red wild einkorn wheat)
KEGG pathway tua04142
Organism: Triticum urartu (red wild einkorn wheat) (Eukaryotes > Plants > Monocots > Grass family)
The steps and any description are KEGG's general ones. This genome's genes are matched to them by orthology.
Class: Cellular Processes > Transport and catabolism

Genes
125509296: putative 1-phosphatidylinositol-3-phosphate 5-kinase FAB1C [K00921; EC 2.7.1.150]
125519006: putative 1-phosphatidylinositol-3-phosphate 5-kinase FAB1D isoform X1 [K00921; EC 2.7.1.150]
125520364: 1-phosphatidylinositol-3-phosphate 5-kinase FAB1B-like isoform X1 [K00921; EC 2.7.1.150]
125525374: putative 1-phosphatidylinositol-3-phosphate 5-kinase FAB1C [K00921; EC 2.7.1.150]
125536470: putative 1-phosphatidylinositol-3-phosphate 5-kinase FAB1C isoform X1 [K00921; EC 2.7.1.150]
125540478: putative 1-phosphatidylinositol-3-phosphate 5-kinase FAB1D [K00921; EC 2.7.1.150]
125551410: 1-phosphatidylinositol-3-phosphate 5-kinase FAB1B-like isoform X1 [K00921; EC 2.7.1.150]
LIP1 (125508843): triacylglycerol lipase 1 [K01052; EC 3.1.1.13]
LOC125541621 (125541621): triacylglycerol lipase 2-like [K01052; EC 3.1.1.13]
LOC125511485 (125511485): palmitoyl-protein thioesterase 1-like [K01074; EC 3.1.2.22]
LOC125511599 (125511599): palmitoyl-protein thioesterase 1-like [K01074; EC 3.1.2.22]
LOC125513765 (125513765): palmitoyl-protein thioesterase 1-like [K01074; EC 3.1.2.22]
CYL1 (125510676): alpha-N-acetylglucosaminidase-like isoform X1 [K01205; EC 3.2.1.50]
125510678: alpha-N-acetylglucosaminidase-like isoform X1 [K01205; EC 3.2.1.50]
125527717: alpha-N-acetylglucosaminidase-like [K01205; EC 3.2.1.50]
125539441: putative alpha-L-fucosidase 1 [K01206; EC 3.2.1.51]
125550517: cathepsin B-like protease 2 [K01363; EC 3.4.22.1]
125550522: cathepsin B-like protease 2 [K01363; EC 3.4.22.1]
125550523: cathepsin B-like protease 2 [K01363; EC 3.4.22.1]
125509313: thiol protease aleurain [K01366; EC 3.4.22.16]
125509513: vacuolar-processing enzyme-like [K01369; EC 3.4.22.34]
125513896: vacuolar-processing enzyme beta-isozyme 1-like [K01369; EC 3.4.22.34]
125529901: vacuolar-processing enzyme-like [K01369; EC 3.4.22.34]
125539188: vacuolar-processing enzyme beta-isozyme 1-like [K01369; EC 3.4.22.34]
125539195: vacuolar-processing enzyme beta-isozyme 1-like [K01369; EC 3.4.22.34]
125539197: vacuolar-processing enzyme beta-isozyme 1-like [K01369; EC 3.4.22.34]
125543799: vacuolar-processing enzyme-like [K01369; EC 3.4.22.34]
125546345: vacuolar-processing enzyme gamma-isozyme-like [K01369; EC 3.4.22.34]
LOC125510145 (125510145): cysteine proteinase 1-like [K01373; EC 3.4.22.41]
LOC125536522 (125536522): probable cysteine protease RD19D [K01373; EC 3.4.22.41]
LOC125537854 (125537854): cysteine proteinase 1-like [K01373; EC 3.4.22.41]
125539430: probable isoaspartyl peptidase\/L-asparaginase 3 isoform X1 [K01444; EC 3.5.1.26]
125536718: V-type H+-transporting ATPase subunit H [K02144]
VHA-A (125525656): V-type proton ATPase catalytic subunit A [K02145; EC 7.1.2.2]
125544054: V-type H+-transporting ATPase subunit d [K02146]
125544403: V-type H+-transporting ATPase subunit B [K02147]
125544404: V-type H+-transporting ATPase subunit B [K02147]
125507945: V-type H+-transporting ATPase subunit C [K02148]
125525329: V-type H+-transporting ATPase subunit C [K02148]
125527786: V-type H+-transporting ATPase subunit C [K02148]
125535845: V-type H+-transporting ATPase subunit C [K02148]
125515983: V-type H+-transporting ATPase subunit D [K02149]
125540189: V-type H+-transporting ATPase subunit D [K02149]
LOC125521290 (125521290): V-type H+-transporting ATPase subunit E [K02150]
LOC125536379 (125536379): V-type H+-transporting ATPase subunit E [K02150]
LOC125543286 (125543286): V-type H+-transporting ATPase subunit E [K02150]
LOC125544267 (125544267): V-type H+-transporting ATPase subunit E [K02150]
125543968: V-type H+-transporting ATPase subunit F [K02151]
125539588: V-type H+-transporting ATPase subunit G [K02152]
125523302: V-type H+-transporting ATPase subunit e [K02153]
VHA-A1 (125531136): V-type H+-transporting ATPase subunit a [K02154]
125539910: V-type H+-transporting ATPase subunit a [K02154]
125552275: V-type H+-transporting ATPase subunit a [K02154]
125508344: V-type H+-transporting ATPase 16kDa proteolipid subunit [K02155]
125542731: V-type H+-transporting ATPase 16kDa proteolipid subunit [K02155]
125550958: V-type H+-transporting ATPase 16kDa proteolipid subunit [K02155]
125544032: V-type H+-transporting ATPase 21kDa proteolipid subunit [K03661]
LOC125510996 (125510996): putative chloride channel-like protein CLC-g [K05016]
LOC125513967 (125513967): chloride channel protein CLC-b-like [K05016]
LOC125517295 (125517295): chloride channel protein CLC-a-like [K05016]
CLC-D (125529369): LOW QUALITY PROTEIN: chloride channel protein CLC-d [K05016]
LOC125538384 (125538384): chloride channel protein CLC-c-like [K05016]
125538387: chloride channel protein CLC-c-like [K05016]
LOC125540097 (125540097): putative chloride channel-like protein CLC-g isoform X1 [K05016]
LOC125543082 (125543082): chloride channel protein CLC-c-like [K05016]
LOC125545469 (125545469): chloride channel protein CLC-c-like [K05016]
TOR (125514516): serine/threonine-protein kinase TOR [K07203; EC 2.7.11.1]
RAPTOR1 (125508685): regulatory associated protein of mTOR [K07204]
125524927: ras-related protein Rab7-like [K07897; EC 3.6.5.2]
125526614: ras-related protein Rab7-like [K07897; EC 3.6.5.2]
125529667: ras-related protein Rab7 [K07897; EC 3.6.5.2]
125530194: ras-related protein Rab7 [K07897; EC 3.6.5.2]
125543342: ras-related protein Rab7 [K07897; EC 3.6.5.2]
125544387: ras-related protein Rab7-like [K07897; EC 3.6.5.2]
LOC147974456 (147974456): target of rapamycin complex subunit LST8 [K08266]
LOC125511003 (125511003): vesicle-associated membrane protein 7 [K08515]
LOC125512902 (125512902): vesicle-associated membrane protein 7 [K08515]
VAMP727 (125520204): vesicle-associated membrane protein 7 [K08515]
LOC125521024 (125521024): vesicle-associated membrane protein 7 [K08515]
VAMP714 (125525306): vesicle-associated membrane protein 7 [K08515]
LOC125554180 (125554180): vesicle-associated membrane protein 7 [K08515]
LOC147967355 (147967355): vesicle-associated membrane protein 7 [K08515]
EMB2423 (125512706): telomere length regulation protein [K11137]
125514182: AP-2 complex subunit mu-1 [K11826]
125508515: AP-2 complex subunit sigma-1 [K11827]
BGAL17 (125530739): beta-galactosidase 8 isoform X1 [K12309; EC 3.2.1.23]
125537755: beta-galactosidase 8-like [K12309; EC 3.2.1.23]
125518547: beta-hexosaminidase 3-like [K12373; EC 3.2.1.52]
125530177: beta-hexosaminidase 3-like [K12373; EC 3.2.1.52]
125541337: beta-hexosaminidase 2-like [K12373; EC 3.2.1.52]
HEXO1 (125544551): beta-hexosaminidase 1-like [K12373; EC 3.2.1.52]
125544570: beta-hexosaminidase 1-like [K12373; EC 3.2.1.52]
125552487: beta-hexosaminidase 2-like [K12373; EC 3.2.1.52]
125539341: NPC intracellular cholesterol transporter 1-like isoform X1 [K12385]
125520409: cystinosin [K12386]
125525914: AP-1 complex subunit gamma-1 [K12391]
125551599: AP-1 complex subunit beta-1 [K12392]
125510826: AP-1 complex subunit sigma 1/2 [K12394]
DELTA-ADR (125513239): AP-3 complex subunit delta [K12396]
ZIP4 (125515913): AP-3 complex subunit mu [K12398]
125552453: AP-3 complex subunit sigma [K12399]
LOC125545771 (125545771): AP-4 complex subunit epsilon-1 [K12400]
LOC125536211 (125536211): AP-4 complex subunit mu-1 [K12402]
LOC125513940 (125513940): AP-4 complex subunit sigma-1 [K12403]
125514070: amino acid transporter AVT3B-like [K14209]
125530566: amino acid transporter ANT1-like [K14209]
125537795: amino acid transporter ANT1-like [K14209]
125537812: amino acid transporter ANT1-like [K14209]
125555987: amino acid transporter ANT1-like [K14209]
125538981: purple acid phosphatase 3-like [K14379; EC 3.1.3.2]
125552367: purple acid phosphatase 3-like [K14379; EC 3.1.3.2]
125506762: protein NRT1/ PTR FAMILY 8.3-like [K14638]
125507680: protein NRT1/ PTR FAMILY 8.2-like [K14638]
125511818: protein NRT1/ PTR FAMILY 8.3-like isoform X1 [K14638]
125511874: protein NRT1/ PTR FAMILY 8.5-like isoform X1 [K14638]
125514215: protein NRT1/ PTR FAMILY 8.3-like [K14638]
125514217: protein NRT1/ PTR FAMILY 8.3-like [K14638]
125514221: protein NRT1/ PTR FAMILY 8.3-like [K14638]
125515210: protein NRT1/ PTR FAMILY 8.3-like [K14638]
125515309: protein NRT1/ PTR FAMILY 8.3-like isoform X1 [K14638]
125516196: protein NRT1/ PTR FAMILY 8.3-like [K14638]
125521152: protein NRT1/ PTR FAMILY 8.3-like [K14638]
125521186: protein NRT1/ PTR FAMILY 8.3-like [K14638]
125521800: protein NRT1/ PTR FAMILY 8.3-like [K14638]
125522476: protein NRT1/ PTR FAMILY 8.3-like [K14638]
125523020: protein NRT1/ PTR FAMILY 8.3-like isoform X1 [K14638]
125523954: protein NRT1/ PTR FAMILY 8.5-like [K14638]
125524118: protein NRT1/ PTR FAMILY 8.3-like [K14638]
125524569: protein NRT1/ PTR FAMILY 8.3-like [K14638]
125525687: protein NRT1/ PTR FAMILY 8.3-like [K14638]
125527336: protein NRT1/ PTR FAMILY 8.3-like [K14638]
125527337: protein NRT1/ PTR FAMILY 8.3-like [K14638]
125527532: protein NRT1/ PTR FAMILY 8.5-like [K14638]
125531038: protein NRT1/ PTR FAMILY 8.3-like [K14638]
125531146: protein NRT1/ PTR FAMILY 8.5-like isoform X1 [K14638]
125535007: protein NRT1/ PTR FAMILY 8.5-like isoform X1 [K14638]
125535009: protein NRT1/ PTR FAMILY 8.5-like [K14638]
125536050: protein NRT1/ PTR FAMILY 8.3-like isoform X1 [K14638]
125536254: protein NRT1/ PTR FAMILY 8.3-like [K14638]
125536258: protein NRT1/ PTR FAMILY 8.3-like [K14638]
125538149: protein NRT1/ PTR FAMILY 8.3-like [K14638]
125539474: protein NRT1/ PTR FAMILY 8.2-like [K14638]
125539620: protein NRT1/ PTR FAMILY 8.3-like [K14638]
125541163: protein NRT1/ PTR FAMILY 8.3-like [K14638]
125542515: protein NRT1/ PTR FAMILY 8.2-like [K14638]
125542519: protein NRT1/ PTR FAMILY 8.2-like [K14638]
125550279: protein NRT1/ PTR FAMILY 8.3-like [K14638]
125550280: protein NRT1/ PTR FAMILY 8.3-like [K14638]
125550444: protein NRT1/ PTR FAMILY 8.3-like [K14638]
125552381: protein NRT1/ PTR FAMILY 8.3-like [K14638]
125552383: protein NRT1/ PTR FAMILY 8.3-like isoform X1 [K14638]
125552388: protein NRT1/ PTR FAMILY 8.3-like [K14638]
125552389: protein NRT1/ PTR FAMILY 8.3-like [K14638]
125552391: protein NRT1/ PTR FAMILY 8.3-like isoform X1 [K14638]
125554039: protein NRT1/ PTR FAMILY 8.3-like [K14638]
125554040: protein NRT1/ PTR FAMILY 8.3-like [K14638]
ENT1 (125515036): equilibrative nucleotide transporter 1 [K15014]
125529669: equilibrative nucleotide transporter 3-like [K15014]
125541375: equilibrative nucleotide transporter 3-like [K15014]
BLOS2 (125512110): biogenesis of lysosome-related organelles complex 1 subunit 2 [K16750]
125551659: vacuolar protein sorting-associated protein 26A/B [K18466]
MAG1 (125513039): vacuolar protein sorting-associated protein 29 [K18467]
VPS35B (125510987): vacuolar protein sorting-associated protein 35 [K18468]
125515647: AP-5 complex subunit beta-1 [K19022]
LOC147986835 (147986835): AP-5 complex subunit zeta-1 [K19025]
125542985: spatacsin [K19026]
LOC125544087 (125544087): zinc finger FYVE domain-containing protein 26 [K19027]
125512571: uncharacterized protein LOC125512571 [K19525]
125527811: uncharacterized protein LOC125527811 [K19525]
VPS11 (125537770): vacuolar protein sorting-associated protein 11 [K20179]
VCL1 (125544368): vacuolar protein sorting-associated protein 16 [K20180]
125510556: vacuolar protein sorting-associated protein 18 [K20181]
ATVPS33 (125515071): vacuolar protein sorting-associated protein 33A [K20182]
LOC125521489 (125521489): vacuolar protein sorting-associated protein 33A [K20182]
EMB2754 (125550420): Vam6/Vps39-like protein vacuolar protein sorting-associated protein 39 [K20183]
VPS41 (125540272): vacuolar protein sorting-associated protein 41 [K20184]
BLOS1 (125528146): biogenesis of lysosome-related organelles complex 1 subunit 1 [K20185]
125511311: TELO2-interacting protein 1 [K20403]
125513209: oxysterol-binding protein-related protein 1B-like [K20456]
125510522: KxDL motif-containing protein 1 [K20818]
125508023: metal transporter Nramp6-like [K21398]
125517305: LOW QUALITY PROTEIN: metal transporter NRAT1-like [K21398]
125520526: metal transporter Nramp3 [K21398]
125521210: metal transporter Nramp1-like [K21398]
125543931: metal transporter Nramp4-like isoform X1 [K21398]
125552548: metal transporter Nramp2 [K21398]
125552860: metal transporter Nramp5-like [K21398]
125553533: metal transporter Nramp6-like [K21398]
125508659: phosphoinositide phosphatase SAC3-like [K22913; EC 3.1.3.-]
125515015: phosphoinositide phosphatase SAC2-like isoform X1 [K22913; EC 3.1.3.-]
ATSAC1 (125525931): phosphatidylinositol-3-phosphatase SAC1 isoform X1 [K22913; EC 3.1.3.-]
125529687: phosphoinositide phosphatase SAC2-like [K22913; EC 3.1.3.-]
125543966: rabconnectin-3a [K24155]
